Organism: Hipposideros armiger. Proteins placed by automatic annotation (unreviewed entries).

Sub-pathway: isocitrate from oxaloacetate
Step 1 of 2: citrate synthase (unknown stereospecificity) (EC 2.3.3.16); citrate (Si)-synthase (EC 2.3.3.1). Genes: CS (A0A8B7THU6)
  oxaloacetate + acetyl-CoA + H2O = citrate + CoA + H(+) [RHEA:16845]
Step 2 of 2: aconitate hydratase (EC 4.2.1.3). Genes: ACO2 (A0A0D3L3C1)
  citrate = D-threo-isocitrate [RHEA:10336]

Sub-pathway: succinyl-CoA from 2-oxoglutarate (dehydrogenase route)
Step 1 of 1: dihydrolipoyllysine-residue succinyltransferase (EC 2.3.1.61). Genes: DLST (A0A8B7R5N9)
  N(6)-[(R)-dihydrolipoyl]-L-lysyl-[protein] + succinyl-CoA = N(6)-[(R)-S(8)-succinyldihydrolipoyl]-L-lysyl-[protein] + CoA [RHEA:15213]

Sub-pathway: succinate from succinyl-CoA (ligase route)
Step 1 of 1: succinate--CoA ligase (ADP-forming) (EC 6.2.1.5). Genes: SUCLA2 (A0A0D3L3T7)
  succinate + ATP + CoA = succinyl-CoA + ADP + phosphate [RHEA:17661]
Step 1 of 1: succinate--CoA ligase (ADP-forming) (EC 6.2.1.5); succinate--CoA ligase (GDP-forming) (EC 6.2.1.4). Genes: SUCLG1 (A0A8B7QMN9)
  succinate + ATP + CoA = succinyl-CoA + ADP + phosphate [RHEA:17661]
  GTP + succinate + CoA = succinyl-CoA + GDP + phosphate [RHEA:22120]
Step 1 of 1: succinate--CoA ligase (GDP-forming) (EC 6.2.1.4). Genes: SUCLG2 (A0A8B7S2Q5)
  GTP + succinate + CoA = succinyl-CoA + GDP + phosphate [RHEA:22120]

Sub-pathway: fumarate from succinate (eukaryal route)
Step 1 of 1: succinate dehydrogenase (EC 1.3.5.1). Genes: SDHB (A0A8B7SCD5)
  a quinone + succinate = fumarate + a quinol [RHEA:40523]
  (R)-malate + a quinone = enol-oxaloacetate + a quinol [RHEA:79827]
  (S)-malate + a quinone = enol-oxaloacetate + a quinol [RHEA:79831]
Step 1 of 1: succinate dehydrogenase (EC 1.3.5.1). Genes: SDHA (A0A8B7PU04)
  a quinone + succinate = fumarate + a quinol [RHEA:40523]
  (R)-malate + a quinone = enol-oxaloacetate + a quinol [RHEA:79827]
  (S)-malate + a quinone = enol-oxaloacetate + a quinol [RHEA:79831]
  a ubiquinone + succinate = a ubiquinol + fumarate [RHEA:13713]
Step 1 of 1: succinate dehydrogenase (EC 1.3.5.1). Genes: SDHB (A0A8B7SCW1)
  a quinone + succinate = fumarate + a quinol [RHEA:40523]
  (S)-malate + a quinone = enol-oxaloacetate + a quinol [RHEA:79831]
  (R)-malate + a quinone = enol-oxaloacetate + a quinol [RHEA:79827]
Step 1 of 1: succinate dehydrogenase (EC 1.3.5.1). Genes: SDHA (A0A8B7PUM3)
  a quinone + succinate = fumarate + a quinol [RHEA:40523]
  (S)-malate + a quinone = enol-oxaloacetate + a quinol [RHEA:79831]
  (R)-malate + a quinone = enol-oxaloacetate + a quinol [RHEA:79827]
  a ubiquinone + succinate = a ubiquinol + fumarate [RHEA:13713]

Sub-pathway: (S)-malate from fumarate
Step 1 of 1: fumarate hydratase (EC 4.2.1.2). Genes: FH (A0A8B7RS50)
  (S)-malate = fumarate + H2O [RHEA:12460]

Not placed at a step:
Other members. Genes: SUCLG2 (A0A0D3L3V0)

Pathway: tricarboxylic acid cycle (carbohydrate metabolism) in Hipposideros armiger.
